L-phenylalanine degradation in Pseudomonas fildesensis

Class: Amino-acid degradation. Proteins placed by automatic annotation (unreviewed entries).

Sub-pathway: acetoacetate and fumarate from L-phenylalanine
Step 1 of 6: phenylalanine 4-monooxygenase (EC 1.14.16.1). Genes: phhA (ACR52_04225, A0A0J8G2N4)
  (6R)-L-erythro-5,6,7,8-tetrahydrobiopterin + L-phenylalanine + O2 = (4aS,6R)-4a-hydroxy-L-erythro-5,6,7,8-tetrahydrobiopterin + L-tyrosine [RHEA:20273]
Step 4 of 6: homogentisate 1,2-dioxygenase (EC 1.13.11.5). Genes: hmgA (ACR52_10485, A0A0J8G1W0)
  homogentisate + O2 = 4-maleylacetoacetate + H(+) [RHEA:15449]

Not placed at a step:
Other members. Genes: ACR52_10480 (A0A0J8G2T7)
